Pathway: Carotenoid biosynthesis - Oxynema aestuarii
KEGG pathway oxy00906
Organism: Oxynema aestuarii (Prokaryotes > Bacteria > Cyanobacteriota > Oxynema)
Derived from the reference map by orthology, which does not show that the pathway is active here.
Class: Metabolism > Metabolism of terpenoids and polyketides

## Lycopene biosynthesis, geranylgeranyl-PP => lycopene (module M00097, complete in this genome)
Step 1: Geranylgeranyl diphosphate => Prephytoene diphosphate. 2 Geranylgeranyl diphosphate <=> Diphosphate + Prephytoene diphosphate (R02065, EC 2.5.1.32). Catalysed by 15-cis-phytoene synthase: HCG48_10000.
Step 2: Prephytoene diphosphate => 15-cis-Phytoene. Prephytoene diphosphate <=> Diphosphate + 15-cis-Phytoene (R04218, EC 2.5.1.32). Catalysed by 15-cis-phytoene synthase: HCG48_10000.
Step 3: 15-cis-Phytoene => 15,9'-dicis-Phytofluene. 15-cis-Phytoene + Plastoquinone <=> 15,9'-dicis-Phytofluene + Plastoquinol (R09653, EC 1.3.5.5). Catalysed by 15-cis-phytoene desaturase: pds (HCG48_09995).
Step 4: 15,9'-dicis-Phytofluene => 9,15,9'-tricis-zeta-Carotene. 15,9'-dicis-Phytofluene + Plastoquinone <=> 9,15,9'-tricis-zeta-Carotene + Plastoquinol (R09654, EC 1.3.5.5). Catalysed by 15-cis-phytoene desaturase: pds.
Step 5: 9,15,9'-tricis-zeta-Carotene <=> 9,9'-dicis-zeta-Carotene (R09655, EC 5.2.1.12). Catalysed by zeta-carotene isomerase: HCG48_23510.
Step 6: 9,9'-dicis-zeta-Carotene => 7,9,9'-tricis-Neurosporene. 9,9'-dicis-zeta-Carotene + Quinone <=> 7,9,9'-tricis-Neurosporene + Hydroquinone (R09656, EC 1.3.5.6). Catalysed by zeta-carotene desaturase: zds (HCG48_04035).
Step 7: 7,9,9'-tricis-Neurosporene => 7,9,7',9'-tetracis-Lycopene. 7,9,9'-tricis-Neurosporene + Quinone <=> 7,9,7',9'-tetracis-Lycopene + Hydroquinone (R09658, EC 1.3.5.6). Catalysed by zeta-carotene desaturase: zds.
Step 8: 7,9,7',9'-tetracis-Lycopene <=> Lycopene (R07512, EC 5.2.1.13). Catalysed by prolycopene isomerase: crtH (HCG48_01570).
Step 9: From the product of step 2: 15-cis-Phytoene => all-trans-Phytofluene. Reaction R09692. No gene is listed for this step.
Step 10: all-trans-Phytofluene => all-trans-zeta-Carotene. all-trans-Phytofluene + Acceptor <=> all-trans-zeta-Carotene + Reduced acceptor (R04787, EC 1.3.5.5). Catalysed by 15-cis-phytoene desaturase: pds.
Step 11: all-trans-zeta-Carotene => all-trans-Neurosporene. all-trans-zeta-Carotene + Reduced acceptor + Oxygen <=> all-trans-Neurosporene + 2 H2O + Acceptor (R04798, EC 1.3.5.6). Catalysed by zeta-carotene desaturase: zds.
Step 12: all-trans-Neurosporene => Lycopene. all-trans-Neurosporene + Reduced acceptor + Oxygen <=> Lycopene + Acceptor + 2 H2O (R04800, EC 1.3.5.6). Catalysed by zeta-carotene desaturase: zds.

## Zeaxanthin biosynthesis, lycopene => beta-carotene => zeaxanthin (module M01045, complete in this genome)
Step 1: Lycopene <=> gamma-Carotene (R05341, EC 5.5.1.19). Catalysed by lycopene cyclase CruA: HCG48_03180; lycopene cyclase CruP: HCG48_17175.
Step 2: gamma-Carotene <=> beta-Carotene (R03824, EC 5.5.1.19). Catalysed by lycopene cyclase CruA: HCG48_03180; lycopene cyclase CruP: HCG48_17175.
Step 3: beta-Carotene => beta-Cryptoxanthin. beta-Carotene + 2 Reduced ferredoxin + H+ + Oxygen <=> beta-Cryptoxanthin + 2 Oxidized ferredoxin + H2O (R07558, EC 1.14.13.-). Catalysed by beta-carotene hydroxylase: HCG48_01500.
Step 4: beta-Cryptoxanthin => Zeaxanthin. beta-Cryptoxanthin + 2 Reduced ferredoxin + H+ + Oxygen <=> Zeaxanthin + 2 Oxidized ferredoxin + H2O (R07559, EC 1.14.13.-). Catalysed by beta-carotene hydroxylase: HCG48_01500.

## Further reactions
Prephytoene diphosphate => 15-cis-Phytoene. Prephytoene diphosphate <=> all-trans-Phytoene + Diphosphate (R07270, EC 2.5.1.32). Catalysed by 15-cis-phytoene synthase: HCG48_10000.
15-cis-Phytoene => all-trans-Phytofluene. all-trans-Phytoene + Acceptor <=> all-trans-Phytofluene + Reduced acceptor (R04786, EC 1.3.5.5). Catalysed by 15-cis-phytoene desaturase: pds.
(2'S)-Deoxymyxol 2'-alpha-L-fucoside <=> (3R,2'S)-Myxol 2'-alpha-L-fucoside (R07556, EC 1.14.13.-). Catalysed by beta-carotene hydroxylase: HCG48_01500.
(2'S)-Deoxymyxol 2'-(2,4-di-O-methyl-alpha-L-fucoside) <=> (3R,2'S)-Myxol 2'-(2,4-di-O-methyl-alpha-L-fucoside) (R07554, EC 1.14.13.-). Catalysed by beta-carotene hydroxylase: HCG48_01500.
Echinenone => 3'-Hydroxyechinenone. Echinenone + 2 Reduced ferredoxin + H+ + Oxygen <=> 3'-Hydroxyechinenone + 2 Oxidized ferredoxin + H2O (R07561, EC 1.14.13.-). Catalysed by beta-carotene hydroxylase: HCG48_01500.

## Modules complete in this genome
Lycopene biosynthesis, geranylgeranyl-PP => lycopene (M00097)
Zeaxanthin biosynthesis, lycopene => beta-carotene => zeaxanthin (M01045)
